# Amino acid metabolism > biosynthesis > glutamate family > histidine > histidinol dehydrogenase

Organism: Panicum hallii
Source: MapMan bin assignment (PLAZA 5.0)

Genes assigned to this bin (2):
- Pahal.3G049000
- Pahal.9G061900

Identifier: 4.1.1.2.9
Parent bin: Amino acid metabolism > biosynthesis > glutamate family > histidine
